Organism: Tenacibaculum gallaicum. Proteins placed by automatic annotation (unreviewed entries).

Sub-pathway: 2-amino-4-hydroxy-6-hydroxymethyl-7,8-dihydropteridine diphosphate from 7,8-dihydroneopterin triphosphate
Step 3 of 4: dihydroneopterin aldolase (EC 4.1.2.25). Genes: C7448_101271 (A0A3E0IBW7)
  7,8-dihydroneopterin = 6-hydroxymethyl-7,8-dihydropterin + glycolaldehyde [RHEA:10540]

Sub-pathway: 7,8-dihydrofolate from 2-amino-4-hydroxy-6-hydroxymethyl-7,8-dihydropteridine diphosphate and 4-aminobenzoate
Step 1 of 2: dihydropteroate synthase (EC 2.5.1.15). Genes: C7448_10962 (A0A3E0HHG1)
  (7,8-dihydropterin-6-yl)methyl diphosphate + 4-aminobenzoate = 7,8-dihydropteroate + diphosphate [RHEA:19949]

Sub-pathway: 5,6,7,8-tetrahydrofolate from 7,8-dihydrofolate
Step 1 of 1: dihydrofolate reductase (EC 1.5.1.3). Genes: C7448_10840 (A0A3E0HJ55)
  (6S)-5,6,7,8-tetrahydrofolate + NADP(+) = 7,8-dihydrofolate + NADPH + H(+) [RHEA:15009]

Not placed at a step:
Other members. Genes: C7448_101855 (A0A3E0IDS3)

Pathway: tetrahydrofolate biosynthesis (cofactor biosynthesis) in Tenacibaculum gallaicum.
